# Protein homeostasis > ubiquitin-proteasome system > ubiquitin-fold protein deconjugation > ubiquitin deconjugation > UBP deubiquitinase activities > deubiquitinase (UBP6-7)

Organism: Glycine max
Source: MapMan bin assignment (PLAZA 5.0)

Genes assigned to this bin (2):
- LOC100787481 (ubiquitin carboxyl-terminal hydrolase 6)
- LOC100802120 (ubiquitin carboxyl-terminal hydrolase 6)

Identifier: 19.2.3.1.1.4
Parent bin: Protein homeostasis > ubiquitin-proteasome system > ubiquitin-fold protein deconjugation > ubiquitin deconjugation > UBP deubiquitinase activities
